Organism: Actinomycetospora corticicola. Proteins placed by automatic annotation (unreviewed entries).

Sub-pathway: 1-deoxy-D-xylulose 5-phosphate from D-glyceraldehyde 3-phosphate and pyruvate
Step 1 of 1: 1-deoxy-D-xylulose-5-phosphate synthase (EC 2.2.1.7). Genes: dxs (BJ983_002290, A0A7Y9J5I9)
  D-glyceraldehyde 3-phosphate + pyruvate + H(+) = 1-deoxy-D-xylulose 5-phosphate + CO2 [RHEA:12605]

Pathway: 1-deoxy-D-xylulose 5-phosphate biosynthesis (metabolic intermediate biosynthesis) in Actinomycetospora corticicola.
